Regulon: Manes.02G120800 targets
Species: Manihot esculenta
Database: PlantRegMap
Method: promoter scan with the factor's binding motif, no further support

Genes with the motif in their promoter (205):
Manes.12G128100, Manes.14G065000, Manes.09G161000, Manes.10G103700, Manes.10G111900, Manes.08G123600, Manes.17G109900, Manes.08G079200, Manes.02G195200, Manes.05G204300, Manes.17G027700, Manes.04G003700, Manes.18G102300, Manes.S108000, Manes.10G143700, Manes.04G085900, Manes.05G025500, Manes.S087600, Manes.09G161100, Manes.16G093900, Manes.08G158400, Manes.14G103700, Manes.S050800, Manes.12G059600, Manes.08G095600,
Manes.16G043800, Manes.01G192200, Manes.01G209900, Manes.10G131600, Manes.06G069000, Manes.04G093600, Manes.15G092300, Manes.08G108000, Manes.07G057300, Manes.14G089600, Manes.S099200, Manes.17G035300, Manes.18G132400, Manes.15G019800, Manes.18G110900, Manes.03G012900, Manes.05G042000, Manes.17G064600, Manes.14G150700, Manes.02G077500, Manes.03G016700, Manes.12G021700, Manes.01G099400, Manes.11G130600, Manes.06G169300,
Manes.01G141300, Manes.05G013300, Manes.S041700, Manes.02G085600, Manes.03G199000, Manes.05G056700, Manes.03G204400, Manes.01G016800, Manes.15G186500, Manes.15G052700, Manes.04G109900, Manes.02G034900, Manes.08G133700, Manes.09G137300, Manes.13G154900, Manes.14G061100, Manes.S108300, Manes.01G255400, Manes.05G040800, Manes.08G102200, Manes.11G048000, Manes.14G002600, Manes.17G084300, Manes.13G016600, Manes.05G182600,
Manes.05G199100, Manes.04G061000, Manes.09G140700, Manes.08G111500, Manes.01G091600, Manes.01G012700, Manes.03G130700, Manes.17G069200, Manes.16G104000, Manes.08G146100, Manes.16G130100, Manes.09G099100, Manes.04G070300, Manes.10G031400, Manes.14G118600, Manes.04G011600, Manes.08G107500, Manes.S080300, Manes.18G102500, Manes.11G004400, Manes.07G055000, Manes.01G242000, Manes.01G125700, Manes.13G152900, Manes.17G056200,
Manes.03G026500, Manes.S033600, Manes.15G159200, Manes.13G016800, Manes.08G140800, Manes.06G035000, Manes.02G107700, Manes.14G042200, Manes.07G130800, Manes.06G164900, Manes.11G086800, Manes.10G111200, Manes.13G150700, Manes.08G020200, Manes.11G102400, Manes.02G134800, Manes.18G054400, Manes.15G145300, Manes.S085900, Manes.08G047100, Manes.16G101800, Manes.17G070100, Manes.13G115000, Manes.15G015600, Manes.13G056400,
Manes.12G070200, Manes.11G155700, Manes.03G155700, Manes.13G118400, Manes.02G173400, Manes.11G149000, Manes.01G039700, Manes.07G097100, Manes.08G051500, Manes.10G016900, Manes.05G087300, Manes.01G254500, Manes.08G016500, Manes.02G177800, Manes.S046600, Manes.02G114000, Manes.05G193800, Manes.17G100600, Manes.03G202700, Manes.09G031900, Manes.06G169400, Manes.01G014400, Manes.12G057200, Manes.01G264800, Manes.05G081200,
Manes.16G094100, Manes.12G020600, Manes.02G000900, Manes.03G187400, Manes.04G127300, Manes.13G131600, Manes.05G134100, Manes.08G050500, Manes.01G066300, Manes.11G140300, Manes.07G023900, Manes.11G024900, Manes.S073300, Manes.14G045500, Manes.15G101900, Manes.02G223800, Manes.10G090200, Manes.09G123400, Manes.01G253500, Manes.05G180700, Manes.18G047400, Manes.10G004000, Manes.08G151800, Manes.03G092800, Manes.01G265600,
Manes.18G095500, Manes.17G092200, Manes.06G046500, Manes.06G161000, Manes.05G117700, Manes.17G086400, Manes.08G050400, Manes.10G023600, Manes.13G100700, Manes.14G086600, Manes.09G183400, Manes.15G189200, Manes.10G032500, Manes.05G204200, Manes.11G058500, Manes.S094600, Manes.09G054000, Manes.12G109100, Manes.01G026600, Manes.04G049300, Manes.15G174700, Manes.15G015100, Manes.16G043900, Manes.04G112200, Manes.04G070000,
Manes.09G151000, Manes.04G120500, Manes.07G133200, Manes.04G086600, Manes.03G080700
